EMBL GEMs Chlorogloeopsis fritschii PCC 6912: Threonine and Lysine Metabolism
Organism: Chlorogloeopsis fritschii PCC 6912
10 reactions and 14 genes.
The model file names no subsystems; reactions are grouped by the subsystem or pathway that their identifiers have in BiGG, VMH, KEGG or MetaCyc, so a group may be only a fragment of its pathway.

- L-Aspartate + ATP <=> 4-Phospho-L-aspartate + ADP in the cytosol. Aspartate kinase (EC 2.7.2.4), encoded by WP_016873382.1.
- L-Allo-threonine + Nicotinamide adenine dinucleotide phosphate <=> L-2-Amino-3-oxobutanoate + H+ + Nicotinamide adenine dinucleotide phosphate - reduced in the cytosol. L-allo-threonine dehydrogenase (EC 1.1.1.381), encoded by WP_016873854.1 or WP_016874617.1.
- LL-2,6-Diaminoheptanedioate <=> Meso-2,6-Diaminoheptanedioate in the cytosol. Diaminopimelate epimerase (EC 5.1.1.7), encoded by WP_016876244.1 or WP_016878034.1.
- Meso-2,6-Diaminoheptanedioate + H+ => CO2 + L-Lysine in the cytosol. Diaminopimelate decarboxylase (EC 4.1.1.20), encoded by WP_016875604.1.
- H+ + L-Lysine => 1,5-Diaminopentane + CO2 in the cytosol. Lysine decarboxylase (EC 4.1.1.18), encoded by WP_016875777.1.
- L-Aspartate 4-semialdehyde + Pyruvate => 2,3-Dihydrodipicolinate + H+ + 2 H2O in the cytosol. Dihydrodipicolinate synthase, encoded by WP_016878556.1.
- 2,3-Dihydrodipicolinate + H+ + Nicotinamide adenine dinucleotide phosphate - reduced => Nicotinamide adenine dinucleotide phosphate + 2,3,4,5-Tetrahydrodipicolinate in the cytosol. Dihydrodipicolinate reductase (NADPH) (EC 1.3.1.26), encoded by WP_016873921.1.
- ATP + L-Homoserine => ADP + H+ + O-Phospho-L-homoserine in the cytosol. Homoserine kinase (EC 2.7.1.39), encoded by WP_016872833.1.
- H2O + O-Phospho-L-homoserine => Phosphate + L-Threonine in the cytosol. Threonine synthase (EC 4.2.3.1), encoded by WP_016877972.1 or WP_016879158.1.
- 2-Oxoglutarate + N-Succinyl-LL-2,6-diaminoheptanedioate <=> L-Glutamate + N-Succinyl-2-L-amino-6-oxoheptanedioate in the cytosol. Succinyldiaminopimelate transaminase (EC 2.6.1.17), encoded by WP_016874631.1 or WP_016878179.1.

Genes: WP_016873382.1, WP_016873854.1, WP_016874617.1, WP_016875604.1, WP_016876244.1, WP_016878034.1, WP_016873921.1, WP_016878556.1, WP_016872833.1, WP_016875777.1, WP_016874631.1, WP_016878179.1, WP_016877972.1, WP_016879158.1